Integrin signaling

Organism: Bos taurus
Source: Reactome R-BTA-354192

Inferred computationally, by protein orthology, from the curated human pathway; names of forms and residue numbers follow that pathway's proteins.

References, PMID: 17624957, 28106780, 16102042, 15205259, 10605720, 14754902, 19118207, 10508650, 17084981

Parent pathway: Signaling Pathways; Platelet Aggregation (Plug Formation)
Contains the pathways:
- p130Cas linkage to MAPK signaling for integrins
- GRB2:SOS provides linkage to MAPK signaling for Integrins

Steps in order:

(1) Activation of Rap1 by membrane-associated GEFs
Inputs: GTP [cytosol] + RAP1:GDP [plasma membrane]
Outputs: GDP [cytosol] + RAP1:GTP [plasma membrane]
Catalysed by: Rap1 cAMP-GEFs [plasma membrane], guanyl-nucleotide exchange factor activity
Where:
  RAP1:GDP = complex of GDP, RAP1
  RAP1 = any of RAP1A, RAP1B
  RAP1:GTP = complex of GTP, RAP1
  Rap1 cAMP-GEFs = any of RAPGEF3, RAPGEF4
References, PMID: 15469846, 16757337, 12585966, 16076873, 15334074
Follows, from another pathway: Activation of EPACs by cAMP (in Rap1 signalling)
Leads to: step 3
Leads on, in another pathway, to: Rap1 signal termination by Rap1GAPs (in Rap1 signalling)

(2) Activation of Rap1 by cytosolic GEFs
Inputs: GTP [cytosol] + RAP1:GDP [plasma membrane]
Outputs: GDP [cytosol] + RAP1:GTP [plasma membrane]
Catalysed by: CalDAG-GEFs:DAG:Ca2+ [plasma membrane], guanyl-nucleotide exchange factor activity
Where:
  CalDAG-GEFs:DAG:Ca2+ = complex of DAG, Ca2+, CalDAG-GEFs
  DAG = 1,2-diacyl-sn-glycerol
  CalDAG-GEFs = any of RASGRP2, RASGRP1
References, PMID: 15469846, 16757337, 12585966, 16076873, 15334074
Leads to: step 3
Leads on, in another pathway, to: Rap1 signal termination by Rap1GAPs (in Rap1 signalling)

(3) Translocation of RIAM to plasma membrane
Inputs: APBB1IP [cytosol] + PIP2 [plasma membrane] + RAP1:GTP [plasma membrane]
Outputs: Rap1-GTP:PIP2:RIAM [plasma membrane]
Where:
  PIP2 = 1-phosphatidyl-1D-myo-inositol 4,5-bisphosphate(5-)
  Rap1-GTP:PIP2:RIAM = complex of APBB1IP, PIP2, RAP1:GTP
References, PMID: 17624957, 15469846, 16757337, 12585966, 18434644
Leads to: step 4

(4) Activation of Talin
Inputs: Rap1-GTP:PIP2:RIAM [plasma membrane] + TLN1 [cytosol]
Outputs: Talin:RIAM complex [plasma membrane]
Where:
  Talin:RIAM complex = complex of Rap1-GTP:PIP2:RIAM, TLN1
References, PMID: 17624957, 16102045, 18434644, 12585966
Leads to: step 5

(5) Integrin alphaIIb beta3 activation
Inputs: Integrin alphaIIb beta3:p-Y530-SRC:CSK + Talin:RIAM complex
Outputs: Integrin alphaIIb beta3:p-Y530-SRC:CSK:Talin:RIAM complex
Takes place in: plasma membrane
Where:
  Integrin alphaIIb beta3:p-Y530-SRC:CSK = complex of p-Y530-SRC:CSK, Integrin alphaIIb:beta3
  p-Y530-SRC:CSK = complex of CSK, phospho-MyrG,p-Y530-SRC
  phospho-MyrG,p-Y530-SRC: with O4'-phospho-L-tyrosine at 530, N-myristoylglycine at 2
  Integrin alphaIIb:beta3 = complex of ITGB3, ITGA2B(32-1039) homologue F1MGZ4
  Integrin alphaIIb beta3:p-Y530-SRC:CSK:Talin:RIAM complex = complex of Integrin alphaIIb beta3:p-Y530-SRC:CSK, Talin:RIAM complex
References, PMID: 17218263, 16102045, 17624957, 18434644, 14754902, 10446041, 11940607
Leads to: step 17, step 6

(6) Interaction of integrin alphaIIb beta3 with Fibrinogen
Inputs: Integrin binding divalent cations [extracellular region] + Integrin alphaIIb beta3:p-Y530-SRC:CSK:Talin:RIAM complex [plasma membrane] + Integrin alphaIIb beta3 ECM ligands [extracellular region]
Outputs: Focal complex [plasma membrane]
Where:
  Integrin binding divalent cations = any of Ca2+, Mn2+, Mg2+
  Integrin alphaIIb beta3 ECM ligands = any of FN1(32-2477), VWF(23-763)
  Focal complex = complex of Integrin binding divalent cations, Integrin alphaIIb beta3:p-Y530-SRC:CSK:Talin:RIAM complex, Integrin alphaIIb beta3 ECM ligands
References, PMID: 16040750, 14754902, 10508650, 10446041, 11468358
Leads to: step 7

(7) Clustering of Integrin alphaIIb beta3 complexes
Inputs: Focal complex + Integrin alphaIIb beta3:p-Y530-SRC:CSK
Outputs: Talin:RIAM complex:ECM ligands: 2X(Integrin alphaIIb beta3:p(Y530)-SRC:CSK)
Takes place in: plasma membrane
Where:
  Talin:RIAM complex:ECM ligands: 2X(Integrin alphaIIb beta3:p(Y530)-SRC:CSK) = complex of 2 Integrin alphaIIb beta3:p-Y530-SRC:CSK, Talin:RIAM complex, Integrin binding divalent cations, Integrin alphaIIb beta3 ECM ligands
References, PMID: 15157149, 10508650, 16005629
Leads to: step 8

(8) Release of CSK from SRC
Inputs: Talin:RIAM complex:ECM ligands: 2X(Integrin alphaIIb beta3:p(Y530)-SRC:CSK) [plasma membrane]
Outputs: Talin:RIAM complex:ECM ligands: 2X(Integrin alphaIIb beta3:Inactive (p-Y530)-SRC) [plasma membrane] + 2 CSK [cytosol]
Where:
  Talin:RIAM complex:ECM ligands: 2X(Integrin alphaIIb beta3:Inactive (p-Y530)-SRC) = complex of 2 Integrin alphaIIb beta3:Inactive (p-Y530)-SRC, Talin:RIAM complex, Integrin binding divalent cations, Integrin alphaIIb beta3 ECM ligands
  Integrin alphaIIb beta3:Inactive (p-Y530)-SRC = complex of Integrin alphaIIb:beta3, phospho-MyrG,p-Y530-SRC
References, PMID: 1722201, 16005629, 11940607
Leads to: step 9

(9) Dephosphorylation of inactive SRC by PTPB1
Inputs: Talin:RIAM complex:ECM ligands: 2X(Integrin alphaIIb beta3:Inactive (p-Y530)-SRC) [plasma membrane] + 2 H2O [cytosol]
Outputs: 2 Pi [cytosol] + Talin:RIAM complex:ECM ligands: 2X(Integrin alphaIIb beta3:SRC) [plasma membrane]
Catalysed by: PTPN1 [cytosol], protein tyrosine phosphatase activity (EC 3.1.3.48)
Where:
  Talin:RIAM complex:ECM ligands: 2X(Integrin alphaIIb beta3:SRC) = complex of 2 Integrin alphaIIb beta3:SRC, Talin:RIAM complex, Integrin binding divalent cations, Integrin alphaIIb beta3 ECM ligands
  Integrin alphaIIb beta3:SRC = complex of Integrin alphaIIb:beta3, MyrG-SRC
  MyrG-SRC: with N-myristoylglycine at 2
References, PMID: 7532003, 16115959, 16005629
Leads to: step 10

(10) Autophosphorylation of SRC
Inputs: Talin:RIAM complex:ECM ligands: 2X(Integrin alphaIIb beta3:SRC) [plasma membrane] + 2 ATP [cytosol]
Outputs: 2 ADP [cytosol] + Talin:RIAM complex:ECM ligands:2X(Integrin alphaIIb beta3:Active p-Y419-SRC) [plasma membrane]
Catalysed by: SRC-2 [cytosol], protein tyrosine kinase activity (active unit: p-Y419-SRC(2-536) {O4'-phospho-L-tyrosine at 419}) (EC 2.7.10.2)
Where:
  Talin:RIAM complex:ECM ligands:2X(Integrin alphaIIb beta3:Active p-Y419-SRC) = complex of 2 Integrin alphaIIb beta3:Active (p-Y419)-SRC, Talin:RIAM complex, Integrin binding divalent cations, Integrin alphaIIb beta3 ECM ligands
  Integrin alphaIIb beta3:Active (p-Y419)-SRC = complex of Integrin alphaIIb:beta3, phospho-MyrG-p-Y419-SRC
  phospho-MyrG-p-Y419-SRC: with N-myristoylglycine at 2, O4'-phospho-L-tyrosine at 419
References, PMID: 16005629
Leads to: step 11, step 14

(11) Translocation of PTK2 to Focal complexes
Inputs: Talin:RIAM complex:ECM ligands:2X(Integrin alphaIIb beta3:Active p-Y419-SRC) [plasma membrane] + A0A3Q1MAA1 [cytosol]
Outputs: Talin:RIAM complex: ECM ligands:Integrin alphaIIb beta3:Active (p-Y419)- SRC:PTK2 [plasma membrane]
Where:
  Talin:RIAM complex: ECM ligands:Integrin alphaIIb beta3:Active (p-Y419)- SRC:PTK2 = complex of Talin:RIAM complex:ECM ligands:2X(Integrin alphaIIb beta3:Active p-Y419-SRC), A0A3Q1MAA1
References, PMID: 16919435, 16005629, 11476890
Leads to: step 12

(12) Autophosphorylation of PTK2 at Y397
Inputs: Talin:RIAM complex: ECM ligands:Integrin alphaIIb beta3:Active (p-Y419)- SRC:PTK2 [plasma membrane] + ATP [cytosol]
Outputs: Talin:RIAM complex:ECM ligands: alphaIIb beta3:Active p-Y419-SRC:pY397-PTK2 [plasma membrane] + ADP [cytosol]
Catalysed by: Talin:RIAM complex: ECM ligands:Integrin alphaIIb beta3:Active (p-Y419)- SRC:PTK2 [plasma membrane], protein tyrosine kinase activity (active unit: A0A3Q1MAA1) (EC 2.7.10.2)
Where:
  Talin:RIAM complex:ECM ligands: alphaIIb beta3:Active p-Y419-SRC:pY397-PTK2 = complex of Talin:RIAM complex:ECM ligands:2X(Integrin alphaIIb beta3:Active p-Y419-SRC), p-Y397-PTK2 homologue A0A3Q1MAA1
  p-Y397-PTK2 homologue A0A3Q1MAA1: with O4'-phospho-L-tyrosine at 397
References, PMID: 16919435, 11476890
Leads to: step 13

(13) Phosphorylation of pPTK2 by SRC
Inputs: Talin:RIAM complex:ECM ligands: alphaIIb beta3:Active p-Y419-SRC:pY397-PTK2 [plasma membrane] + 5 ATP [cytosol]
Outputs: Talin:RIAM complex:ECM ligands: Integrin alphaIIb beta3:Active (p-Y419)-SRC:p-6Y-PTK2 [plasma membrane] + 5 ADP [cytosol]
Catalysed by: Talin:RIAM complex:ECM ligands: alphaIIb beta3:Active p-Y419-SRC:pY397-PTK2 [plasma membrane], protein tyrosine kinase activity (active unit: p-Y419-SRC(2-536) {O4'-phospho-L-tyrosine at 419}) (EC 2.7.10.2)
Where:
  Talin:RIAM complex:ECM ligands: Integrin alphaIIb beta3:Active (p-Y419)-SRC:p-6Y-PTK2 = complex of p-6Y-PTK2 homologue A0A3Q1MAA1, Talin:RIAM complex:ECM ligands:2X(Integrin alphaIIb beta3:Active p-Y419-SRC)
  p-6Y-PTK2 homologue A0A3Q1MAA1: with O4'-phospho-L-tyrosine at 397, O4'-phospho-L-tyrosine at 576, O4'-phospho-L-tyrosine at 577, O4'-phospho-L-tyrosine at 861, O4'-phospho-L-tyrosine at 925, O4'-phospho-L-tyrosine at 407
References, PMID: 16919435, 11476890
Leads on, in another pathway, to: Recruitment of GRB2 to p-PTK2 (in GRB2:SOS provides linkage to MAPK signaling for Integrins); Recruitment of BCAR1 to PTK2 complex (in p130Cas linkage to MAPK signaling for integrins)

(14) SYK binds to integrin alphaIIb beta3
Inputs: Talin:RIAM complex:ECM ligands:2X(Integrin alphaIIb beta3:Active p-Y419-SRC) [plasma membrane] + 2 SYK [cytosol]
Outputs: Talin:RIAM:ECM ligands:2X (Integrin alphaIIb beta3:Active (p-Y419)-SRC):SYK [plasma membrane]
Where:
  Talin:RIAM:ECM ligands:2X (Integrin alphaIIb beta3:Active (p-Y419)-SRC):SYK = complex of Talin:RIAM complex:ECM ligands:2X(Integrin alphaIIb beta3:Active p-Y419-SRC), 2 SYK
References, PMID: 15205259, 17055557, 9351824, 12171941, 11940607
Leads to: step 15

(15) SYK activation by SRC
Inputs: Talin:RIAM:ECM ligands:2X (Integrin alphaIIb beta3:Active (p-Y419)-SRC):SYK [plasma membrane] + 2 ATP [cytosol]
Outputs: 2 ADP [cytosol] + Talin:RIAM:ECM ligands:2X(Integrin alphaIIb beta3:Active (p-Y419)-SRC):p(Y)-SYK [plasma membrane]
Catalysed by: Talin:RIAM:ECM ligands:2X (Integrin alphaIIb beta3:Active (p-Y419)-SRC):SYK [plasma membrane], protein tyrosine kinase activity (active unit: p-Y419-SRC(2-536) {O4'-phospho-L-tyrosine at 419}) (EC 2.7.10.2)
Where:
  Talin:RIAM:ECM ligands:2X(Integrin alphaIIb beta3:Active (p-Y419)-SRC):p(Y)-SYK = complex of 2 p-Y-SYK, Talin:RIAM complex:ECM ligands:2X(Integrin alphaIIb beta3:Active p-Y419-SRC)
  p-Y-SYK: with O4'-phospho-L-tyrosine
References, PMID: 7961845, 9351824, 7513017

(16) Integrin alpha IIb beta3 T779 phosphorylation blocks SHC binding
Inputs: Integrin alphaIIb:beta3
Outputs: Integrin alpha IIb p(T779)-beta 3
Takes place in: plasma membrane
Catalysed by: PDPK1, protein serine/threonine kinase activity (EC 2.7.11.-)
Where:
  Integrin alpha IIb p(T779)-beta 3 = complex of ITGA2B(32-1039) homologue F1MGZ4, phospho-ITGB3
  phospho-ITGB3: with O-phospho-L-threonine at 779
References, PMID: 10896934
Leads to: step 17

(17) Activated integrin alphaIIb beta3 binds SHC1
Inputs: Integrin alphaIIb beta3:p-Y530-SRC:CSK:Talin:RIAM complex [plasma membrane] + SHC1(1-583) [cytosol]
Outputs: Integrin alphaIIb beta 3:p(Y530)-SRC:CSK:Talin:RIAM complex:SHC [plasma membrane]
Where:
  Integrin alphaIIb beta 3:p(Y530)-SRC:CSK:Talin:RIAM complex:SHC = complex of SHC1(1-583), Integrin alphaIIb beta3:p-Y530-SRC:CSK:Talin:RIAM complex
References, PMID: 8631894, 10964917, 10548108
Leads to: step 18

(18) SHC1 bound to integrin alphaIIb beta3 is phosphorylated somehow
Inputs: Integrin alphaIIb beta 3:p(Y530)-SRC:CSK:Talin:RIAM complex:SHC
Outputs: Integrin alpha IIb beta 3:p-Y530-SRC:CSK:Talin:RIAM complex:p-Y427-SHC
Takes place in: plasma membrane
Where:
  Integrin alpha IIb beta 3:p-Y530-SRC:CSK:Talin:RIAM complex:p-Y427-SHC = complex of phospho-SHC1(1-583) {O4'-phospho-L-tyrosine at 427}, Integrin alphaIIb beta3:p-Y530-SRC:CSK:Talin:RIAM complex
References, PMID: 8755247, 10964917
Leads to: step 19

(19) SHC1 dissociates from integrin alphaIIb beta3
Inputs: Integrin alpha IIb beta 3:p-Y530-SRC:CSK:Talin:RIAM complex:p-Y427-SHC [plasma membrane]
Outputs: phospho-SHC1(1-583) {O4'-phospho-L-tyrosine at 427} [cytosol] + Integrin alphaIIb beta3:p-Y530-SRC:CSK:Talin:RIAM complex [plasma membrane]
References, PMID: 8755247, 10964917

Participating genes (sub-pathways included) (23): A0A3Q1MAA1, APBB1IP, BCAR1, CRK, CSK, F1MGZ4, FN1, GRB2, ITGB3, PDPK1, PTPN1, RAP1A, RAP1B, RAPGEF3, RAPGEF4, RASGRP1, RASGRP2, SHC1, SOS1, SRC, SYK, TLN1, VWF